# A6HTY9
Organism: Rattus norvegicus (translated from human by orthology)
Evidence: text mining, prediction, high-throughput screens or automatic expansion of pathway diagrams; not curated as such by hand
Identifier: A6HTY9

Text-mined or predicted regulation:
1. Transcription factors without a cited paper, each regulates transcription of A6HTY9: A0A8I5ZMQ8, E2f4, Egr1, Ets1, Gata2, Mitf [PAZAR, DoRothEA confidence D]; Fos [HOCOMOCO, PAZAR, DoRothEA confidence C]